ZNF610: predicted functional interactions
Reactome functional interaction network. Organism: Homo sapiens.

- ZNF610 has a predicted functional interaction (classifier score) with SCRT1 (0.89), VEZF1 (0.89), ZFP1 (0.89), ZFP37 (0.89), ZFP62 (0.91), ZFP92 (0.91), ZIM3 (0.89), ZNF100 (0.89), ZNF101 (0.89), ZNF142 (0.89), ZNF155 (0.89), ZNF169 (0.89), ZNF208 (0.89), ZNF223 (0.89), ZNF225 (0.88), ZNF229 (0.89), ZNF233 (0.88), ZNF235 (0.91), ZNF304 (0.88), ZNF319 (0.89), ZNF329 (0.89), ZNF383 (0.89), ZNF418 (0.89), ZNF433 (0.91), ZNF44 (0.88), ZNF440 (0.89), ZNF441 (0.89), ZNF442 (0.89), ZNF443 (0.88), ZNF471 (0.89), ZNF48 (0.89), ZNF480 (0.90), ZNF483 (0.89), ZNF485 (0.89), ZNF486 (0.89), ZNF491 (0.89), ZNF497 (0.89), ZNF517 (0.89), ZNF528 (0.90), ZNF530 (0.89), ZNF534 (0.89), ZNF548 (0.88), ZNF549 (0.88), ZNF554 (0.89), ZNF558 (0.89), ZNF563 (0.88), ZNF565 (0.88), ZNF566 (0.88), ZNF57 (0.89), ZNF583 (0.90), ZNF584 (0.89), ZNF585A (0.93), ZNF585B (0.89), ZNF615 (0.89), ZNF625 (0.89), ZNF627 (0.88), ZNF629 (0.89), ZNF653 (0.89), ZNF664 (0.89), ZNF667 (0.89), ZNF670 (0.89), ZNF672 (0.91), ZNF682 (0.89), ZNF683 (0.89), ZNF687 (0.89), ZNF689 (0.89), ZNF696 (0.89), ZNF700 (0.89), ZNF701 (0.89), ZNF708 (0.89), ZNF709 (0.88), ZNF710 (0.89), ZNF713 (0.89), ZNF726 (0.89), ZNF746 (0.89), ZNF768 (0.89), ZNF770 (0.89), ZNF778 (0.89), ZNF785 (0.89), ZNF791 (0.89), ZNF799 (0.89), ZNF8 (0.91), ZNF800 (0.89), ZNF808 (0.89), ZNF823 (0.88), ZNF844 (0.88), ZNF878 (0.89), ZSCAN4 (0.89).